AGORA2 Bacteroides uniformis ERR1022271: Pentose phosphate pathway
Organism: Bacteroides uniformis ERR1022271
21 reactions and 25 genes.

reaction | equation | compartment | EC | gene rule | PMID
DRBK: Deoxyribokinase | ATP + 2-deoxy-D-ribose -> 2-deoxy-D-ribose 5-phosphate(2-) + ADP + H+ | cytosol | 2.7.1.15 | ERR1022271.contigs.RAST.CDS.3217 or ERR1022271.contigs.RAST.CDS.1115 | -
DRPAr: 2-Deoxy-D-ribose-5-phosphate acetaldehyde-lyase | 2-deoxy-D-ribose 5-phosphate(2-) <-> Acetaldehyde + Glyceraldehyde 3-phosphate | cytosol | 4.1.2.4 | ERR1022271.contigs.RAST.CDS.2251 | -
TALA: Transaldolase | Glyceraldehyde 3-phosphate + Sedoheptulose 7-phosphate <-> D-Erythrose 4-phosphate + D-Fructose 6-phosphate | cytosol | 2.2.1.2 | ERR1022271.contigs.RAST.CDS.830 | -
FBA3: Sedoheptulose 1,7-bisphosphate D-glyceraldehyde-3-phosphate-lyase | Sedoheptulose 1,7-bisphosphate <-> Dihydroxyacetone phosphate + D-Erythrose 4-phosphate | cytosol | 4.1.2.13 | ERR1022271.contigs.RAST.CDS.1639 or ERR1022271.contigs.RAST.CDS.3372 | -
TKT2: Transketolase | D-Erythrose 4-phosphate + D-xylulose 5-phosphate(2-) <-> D-Fructose 6-phosphate + Glyceraldehyde 3-phosphate | cytosol | 2.2.1.1 | ERR1022271.contigs.RAST.CDS.1541 or ERR1022271.contigs.RAST.CDS.2010 or ERR1022271.contigs.RAST.CDS.2009 | -
TKT1: Transketolase | alpha-D-Ribose 5-phosphate + D-xylulose 5-phosphate(2-) <-> Glyceraldehyde 3-phosphate + Sedoheptulose 7-phosphate | cytosol | 2.2.1.1 | ERR1022271.contigs.RAST.CDS.1541 or ERR1022271.contigs.RAST.CDS.2010 or ERR1022271.contigs.RAST.CDS.2009 | -
PFK_3: ATPSedoheptulose 7-phosphate 1-phosphotransferase | ATP + Sedoheptulose 7-phosphate -> ADP + H+ + Sedoheptulose 1,7-bisphosphate | cytosol | 2.7.1.11 | ERR1022271.contigs.RAST.CDS.3368 or ERR1022271.contigs.RAST.CDS.2992 or ERR1022271.contigs.RAST.CDS.2354 | -
EDA: 2-dehydro-3-deoxy-phosphogluconate aldolase | 2-Dehydro-3-deoxy-D-gluconate 6-phosphate -> Glyceraldehyde 3-phosphate + Pyruvate | cytosol | 4.1.2.14 | - | -
G15LACH: D-Glucono-1,5-lactone lactonohydrolase | Gluconolactone + H2O <-> D-gluconate + H+ | cytosol | 3.1.1.17 | ERR1022271.contigs.RAST.CDS.204 or ERR1022271.contigs.RAST.CDS.2309 or ERR1022271.contigs.RAST.CDS.203 | -
G6PBDH: beta-D-Glucose-6-phosphateNADP+ 1-oxoreductase | beta-D-glucose 6-phosphate + NADP+ <-> 6-phospho-D-glucono-1,5-lactone + H+ + NADPH | cytosol | 1.1.1.49 | ERR1022271.contigs.RAST.CDS.1240 | -
PGL: 6-Phosphogluconolactonase | 6-phospho-D-glucono-1,5-lactone + H2O -> 6-Phospho-D-gluconate + H+ | cytosol | 3.1.1.31 | ERR1022271.contigs.RAST.CDS.1241 | -
GND: Phosphogluconate Dehydrogenase | 6-Phospho-D-gluconate + NADP+ -> CO2 + NADPH + D-ribulose 5-phosphate(2-) | cytosol | 1.1.1.351, 1.1.1.44 | ERR1022271.contigs.RAST.CDS.1239 | -
RPE: Ribulose 5-Phosphate 3-Epimerase | D-ribulose 5-phosphate(2-) <-> D-xylulose 5-phosphate(2-) | cytosol | 5.1.3.1 | ERR1022271.contigs.RAST.CDS.2860 | -
RPI: Ribose-5-Phosphate Isomerase | alpha-D-Ribose 5-phosphate <-> D-ribulose 5-phosphate(2-) | cytosol | 5.3.1.6 | ERR1022271.contigs.RAST.CDS.3985 or ERR1022271.contigs.RAST.CDS.1542 | -
GND2: phosphogluconate dehydrogenase, NAD-dependent | 6-Phospho-D-gluconate + NAD+ -> CO2 + NADH + D-ribulose 5-phosphate(2-) | cytosol | - | ERR1022271.contigs.RAST.CDS.1239 | -
G6PDH2: glucose 6-phosphate dehydrogenase | D-Glucose 6-phosphate + NADP+ -> 6-phospho-D-glucono-1,5-lactone + H+ + NADPH | cytosol | - | ERR1022271.contigs.RAST.CDS.1240 | -
RBK: Ribokinase | ATP + D-ribose -> ADP + H+ + alpha-D-Ribose 5-phosphate | cytosol | 2.7.1.15 | ERR1022271.contigs.RAST.CDS.3217 or ERR1022271.contigs.RAST.CDS.1115 | -
PRPPS: Phosphoribosylpyrophosphate Synthetase | ATP + alpha-D-Ribose 5-phosphate <-> AMP + H+ + 5-Phospho-alpha-D-ribose 1-diphosphate | cytosol | 2.7.6.1 | ERR1022271.contigs.RAST.CDS.3981 | -
RBK_D: D-Ribulokinase | ATP + D-ribulose -> ADP + H+ + D-ribulose 5-phosphate(2-) | cytosol | 2.7.1.47 | ERR1022271.contigs.RAST.CDS.108 or ERR1022271.contigs.RAST.CDS.1539 | -
RBK_L1: L-ribulokinase (L-ribulose) | ATP + L-Ribulose -> ADP + H+ + L-Ribulose 5-phosphate | cytosol | 2.7.1.16 | ERR1022271.contigs.RAST.CDS.108 or ERR1022271.contigs.RAST.CDS.1539 | -
XYLK: Xylulokinase | ATP + D-xylulose -> ADP + H+ + D-xylulose 5-phosphate(2-) | cytosol | 2.7.1.17 | ERR1022271.contigs.RAST.CDS.4011 | -